A KEGG organism pathway
Organism: Hemicordylus capensis (graceful crag lizard) (Eukaryotes > Animals > Reptiles > Squamata)
Projected from a reference pathway through KEGG orthologs, so not all of it need apply to this organism.

## Reaction sequence 1
Step 1: Palmitoyl-CoA => 3-Dehydrosphinganine. Palmitoyl-CoA + L-Serine <=> 3-Dehydrosphinganine + CoA + CO2 (R01281, EC 2.3.1.50). Catalysed by serine palmitoyltransferase: SPTLC2 (128339365), SPTLC3 (128340397), SPTLC1 (128345944).
Step 2: 3-Dehydrosphinganine => Sphinganine. Sphinganine + NADP+ <=> 3-Dehydrosphinganine + NADPH + H+ (R02978, EC 1.1.1.102). Catalysed by 3-dehydrosphinganine reductase: KDSR (128322974).
Step 3: Sphinganine => Dihydroceramide. Acyl-CoA + Sphinganine <=> CoA + Dihydroceramide (R06517, EC 2.3.1.291, 2.3.1.297, 2.3.1.298, 2.3.1.299). Catalysed by sphingoid base N-stearoyltransferase: CERS1 (128345406); sphingoid base N-palmitoyltransferase: CERS6 (128331418), CERS5 (128344238); very-long-chain ceramide synthase: CERS2 (128337539), 128341857, 128343774, 128343775, 128346476; very-long-chain ceramide synthase / ultra-long-chain ceramide synthase: CERS3 (128334716).
Step 4: Dihydroceramide => N-Acylsphingosine. Dihydroceramide + 2 Ferrocytochrome b5 + Oxygen + 2 H+ <=> N-Acylsphingosine + 2 Ferricytochrome b5 + 2 H2O (R06519, EC 1.14.19.17). Catalysed by sphingolipid 4-desaturase/C4-monooxygenase: DEGS2 (128326532), 128333090, 128333104, DEGS1 (128350244).
Step 5: N-Acylsphingosine => Sphingosine. N-Acylsphingosine + H2O <=> Fatty acid + Sphingosine (R01494, EC 3.5.1.23). Catalysed by alkaline ceramidase: 128343777, 128343778, ACER2 (128345856); acid ceramidase: ASAH1 (128326835); neutral ceramidase: ASAH2 (128350912).

## Reaction sequence 2
Step 1: N-Acylsphingosine => Glucosylceramide. UDP-glucose + N-Acylsphingosine <=> UDP + Glucosylceramide (R01497, EC 2.4.1.80). Catalysed by ceramide glucosyltransferase: UGCG (128347031).
Step 2: Glucosylceramide => Lactosylceramide. Glucosylceramide + UDP-alpha-D-galactose <=> Lactosylceramide + UDP (R03354, EC 2.4.1.274). Catalysed by beta-1,4-galactosyltransferase 6: B4GALT6 (128324192); beta-1,4-galactosyltransferase 5: B4GALT5 (128322798).

## Reaction sequence 3
Step 1: Sphingosine => Sphingosine 1-phosphate. Sphingosine + ATP <=> Sphingosine 1-phosphate + ADP (R01926, EC 2.7.1.91). Catalysed by sphingosine kinase: SPHK2 (128329979), SPHK1 (128341818).
Step 2: Sphingosine 1-phosphate => Ethanolamine phosphate. Sphingosine 1-phosphate <=> Ethanolamine phosphate + Hexadecenal (R06516, EC 4.1.2.27). Catalysed by sphinganine-1-phosphate aldolase: SGPL1 (128349560).

## Reaction sequence 4
Step 1: N-Acylsphingosine => Galactosylceramide. UDP-alpha-D-galactose + N-Acylsphingosine <=> UDP + Galactosylceramide (R01500, EC 2.4.1.47). Catalysed by ceramide galactosyltransferase: UGT8 (128327900), 128349455.
Step 2: Galactosylceramide => Sulfatide. 3'-Phosphoadenylyl sulfate + Galactosylceramide <=> Adenosine 3',5'-bisphosphate + Sulfatide (R04017, EC 2.8.2.11). Catalysed by galactosylceramide sulfotransferase: GAL3ST1 (128337942), 128343584.
Step 3: New starting compound: 1-Alkyl-2-acylglycerol => Galactosyl-1-alkyl-2-acylglycerol. 1-Alkyl-2-acylglycerol + UDP-alpha-D-galactose <=> Galactosyl-1-alkyl-2-acylglycerol + UDP (R10804, EC 2.4.1.47). Catalysed by ceramide galactosyltransferase: UGT8, 128349455.
Step 4: Galactosyl-1-alkyl-2-acylglycerol => Seminolipid. 3'-Phosphoadenylyl sulfate + Galactosyl-1-alkyl-2-acylglycerol <=> Adenosine 3',5'-bisphosphate + Seminolipid (R10805, EC 2.8.2.11). Catalysed by galactosylceramide sulfotransferase: GAL3ST1, 128343584.

## Further reactions
- Dihydroceramide => Sphinganine. Dihydroceramide + H2O <=> Fatty acid + Sphinganine (R06518, EC 3.5.1.23). Catalysed by dihydroceramidase: ACER3 (128350027); acid ceramidase: ASAH1; neutral ceramidase: ASAH2.
- Sphinganine => Sphinganine 1-phosphate. ATP + Sphinganine <=> ADP + Sphinganine 1-phosphate (R02976, EC 2.7.1.91). Catalysed by sphingosine kinase: SPHK2, SPHK1.
- Sphinganine 1-phosphate => Ethanolamine phosphate. Sphinganine 1-phosphate <=> Ethanolamine phosphate + Hexadecanal (R02464, EC 4.1.2.27). Catalysed by sphinganine-1-phosphate aldolase: SGPL1.
- Sphinganine 1-phosphate => Sphinganine. Sphinganine 1-phosphate + H2O <=> Sphinganine + Orthophosphate (R06520, EC 3.1.3.4). Catalysed by phospholipid phosphatase: PLPP3 (128324627), PLPP1 (128341743), PLPP2 (128341839), 128346256; sphingosine-1-phosphate phosphatase 1: SGPP1 (128341211); sphingosine-1-phosphate phosphotase 2: SGPP2 (128350412).
- Phytoceramide => Phytosphingosine. Phytoceramide + H2O <=> Fatty acid + Phytosphingosine (R06528, EC 3.5.1.23). Catalysed by acid ceramidase: ASAH1; neutral ceramidase: ASAH2.
- N-Acylsphingosine => Ceramide 1-phosphate. ATP + N-Acylsphingosine <=> ADP + Ceramide 1-phosphate (R01495, EC 2.7.1.138). Catalysed by ceramide kinase: CERK (128327753), 128344131.
- Ceramide 1-phosphate => N-Acylsphingosine. Ceramide 1-phosphate + H2O <=> N-Acylsphingosine + Orthophosphate (R06522, EC 3.1.3.4). Catalysed by phospholipid phosphatase: PLPP3, PLPP1, PLPP2, 128346256; sphingosine-1-phosphate phosphatase 1: SGPP1; sphingosine-1-phosphate phosphotase 2: SGPP2.
- Galactosylceramide => N-Acylsphingosine. Galactosylceramide + H2O <=> D-Galactose + N-Acylsphingosine (R03617, EC 3.2.1.46). Catalysed by galactosylceramidase: GALC (128340490).
- Sphingomyelin => N-Acylsphingosine. Sphingomyelin + H2O <=> N-Acylsphingosine + Choline phosphate (R02541, EC 3.1.4.12). Catalysed by sphingomyelin phosphodiesterase: SMPD1 (128352134); sphingomyelin phosphodiesterase 2: SMPD2 (128322374); sphingomyelin phosphodiesterase 3: SMPD3 (128334293), 128352928; sphingomyelin phosphodiesterase 4: SMPD4 (128337975); ectonucleotide pyrophosphatase/phosphodiesterase family member 7: 128336587, ENPP7 (128348056).
- N-Acylsphingosine <=> Sphingomyelin. N-Acylsphingosine + Phosphatidylcholine <=> Sphingomyelin + 1,2-Diacyl-sn-glycerol (R08969, EC 2.7.8.27). Catalysed by sphingomyelin synthase / ceramide phosphoethanolamine synthase / phosphatidylethanolamine phospholipase C: SGMS2 (128328310), 128347354, SGMS1 (128350804).
- N-Acylsphingosine => Ceramide phosphoethanolamine. Phosphatidylethanolamine + N-Acylsphingosine <=> Ceramide phosphoethanolamine + 1,2-Diacyl-sn-glycerol (R13541, EC 2.7.8.48). Catalysed by sphingomyelin synthase / ceramide phosphoethanolamine synthase / phosphatidylethanolamine phospholipase C: SGMS2, 128347354, SGMS1; ceramide phosphoethanolamine synthase / phosphatidylethanolamine phospholipase C: SAMD8 (128350683).
- Digalactosylceramide => Galactosylceramide. Digalactosylceramide + H2O <=> Galactosylceramide + D-Galactose (R04019, EC 3.2.1.22). Catalysed by alpha-galactosidase: GLA (128335545).
- Sulfatide => Galactosylceramide. Sulfatide + H2O <=> Galactosylceramide + Sulfate (R04856, EC 3.1.6.8). Catalysed by arylsulfatase A: ARSA (128327185).
- Digalactosylceramide => Digalactosylceramide sulfate. 3'-Phosphoadenylyl sulfate + Digalactosylceramide <=> Adenosine 3',5'-bisphosphate + Digalactosylceramide sulfate (R05105, EC 2.8.2.11). Catalysed by galactosylceramide sulfotransferase: GAL3ST1, 128343584.
- Sphingosine => N-Acylsphingosine. Acyl-CoA + Sphingosine <=> CoA + N-Acylsphingosine (R01496, EC 2.3.1.291, 2.3.1.297, 2.3.1.298, 2.3.1.299). Catalysed by sphingoid base N-stearoyltransferase: CERS1; sphingoid base N-palmitoyltransferase: CERS6, CERS5; very-long-chain ceramide synthase: CERS2, 128341857, 128343774, 128343775, 128346476; very-long-chain ceramide synthase / ultra-long-chain ceramide synthase: CERS3.
- Sphingosine => Psychosine. UDP-alpha-D-galactose + Sphingosine <=> UDP + Psychosine (R01928, EC 2.4.1.47). Catalysed by ceramide galactosyltransferase: UGT8, 128349455.
- Psychosine => Sphingosine. Psychosine + H2O <=> D-Galactose + Sphingosine (R13179, EC 3.2.1.46). Catalysed by galactosylceramidase: GALC.
- Glucosylceramide => N-Acylsphingosine. Glucosylceramide + H2O <=> D-Glucose + N-Acylsphingosine (R01498, EC 3.2.1.45). Catalysed by glucosylceramidase: 128336959, 128336960, 128336961; non-lysosomal glucosylceramidase: GBA2 (128344526).
- Lactosylceramide => Glucosylceramide. Lactosylceramide + H2O <=> Glucosylceramide + D-Galactose (R03355, EC 3.2.1.23). Catalysed by beta-galactosidase: GLB1 (128330127).
- Lactosylceramide => Lactosylceramide sulfate. 3'-Phosphoadenylyl sulfate + Lactosylceramide <=> Adenosine 3',5'-bisphosphate + Lactosylceramide sulfate (R12960, EC 2.8.2.11). Catalysed by galactosylceramide sulfotransferase: GAL3ST1, 128343584.
- Lactosylceramide sulfate => Lactosylceramide. Lactosylceramide sulfate + H2O <=> Lactosylceramide + Sulfate (R12961, EC 3.1.6.8). Catalysed by arylsulfatase A: ARSA.
- Lactosylceramide sulfate => Gangliotriaosylceramide-II3 sulfate. UDP-N-acetyl-D-galactosamine + Lactosylceramide sulfate <=> UDP + Gangliotriaosylceramide-II3 sulfate (R12962, EC 2.4.1.92). Catalysed by (N-Acetylneuraminyl)-galactosylglucosylceramide N-acetylgalactosaminyltransferase: B4GALNT1 (128342243).
- Gangliotriaosylceramide-II3 sulfate => Lactosylceramide sulfate. Gangliotriaosylceramide-II3 sulfate + H2O <=> Lactosylceramide sulfate + N-Acetyl-D-galactosamine (R12963, EC 3.2.1.52). Catalysed by hexosaminidase: HEXA (128334751), HEXB (128343495).
- Sphingosine 1-phosphate => Sphingosine. Sphingosine 1-phosphate + H2O <=> Sphingosine + Orthophosphate (R06521, EC 3.1.3.4). Catalysed by phospholipid phosphatase: PLPP3, PLPP1, PLPP2, 128346256; sphingosine-1-phosphate phosphatase 1: SGPP1; sphingosine-1-phosphate phosphotase 2: SGPP2.
- GM4 => Galactosylceramide. Galactosylceramide + N-Acetylneuraminate <=> GM4 + H2O (R04018, EC 3.2.1.18). Catalysed by sialidase-1: NEU1 (128345495); sialidase-2/3/4: NEU3 (128351398), NEU4 (128351659), 128352079, 128352148.
- Globoside => alpha-D-Galactosyl-(1->4)-beta-D-galactosyl-(1->4)-beta-D-glucosyl-(1<->1)-ceramide. alpha-D-Galactosyl-(1->4)-beta-D-galactosyl-(1->4)-beta-D-glucosyl-(1<->1)-ceramide + N-Acetyl-D-galactosamine <=> Globoside + H2O (R04184, EC 3.2.1.52). Catalysed by hexosaminidase: HEXA, HEXB.
- alpha-D-Galactosyl-(1->4)-beta-D-galactosyl-(1->4)-beta-D-glucosyl-(1<->1)-ceramide => Lactosylceramide. alpha-D-Galactosyl-(1->4)-beta-D-galactosyl-(1->4)-beta-D-glucosyl-(1<->1)-ceramide + H2O <=> D-Galactose + Lactosylceramide (R03618, EC 3.2.1.22). Catalysed by alpha-galactosidase: GLA.
- D-Galactosyl-N-acetyl-D-galactosaminyl-(N-acetylneuraminyl)-D-galactosyl-D-glucosylceramide => N-Acetyl-D-galactosaminyl-(N-acetylneuraminyl)-D-galactosyl-D-glucosylceramide. D-Galactosyl-N-acetyl-D-galactosaminyl-(N-acetylneuraminyl)-D-galactosyl-D-glucosylceramide + H2O <=> N-Acetyl-D-galactosaminyl-(N-acetylneuraminyl)-D-galactosyl-D-glucosylceramide + D-Galactose (R04633, EC 3.2.1.23). Catalysed by beta-galactosidase: GLB1.
- N-Acetyl-D-galactosaminyl-(N-acetylneuraminyl)-D-galactosyl-D-glucosylceramide => GM3. N-Acetyl-D-galactosaminyl-(N-acetylneuraminyl)-D-galactosyl-D-glucosylceramide + H2O <=> GM3 + N-Acetyl-D-galactosamine (R04586, EC 3.2.1.52). Catalysed by hexosaminidase: HEXA, HEXB.
- GM3 => Lactosylceramide. Lactosylceramide + N-Acetylneuraminate <=> GM3 + H2O (R03491, EC 3.2.1.18). Catalysed by sialidase-1: NEU1; sialidase-2/3/4: NEU3, NEU4, 128352079, 128352148.
- GA1 => GA2. GA1 + H2O <=> GA2 + D-Galactose (R05112, EC 3.2.1.23). Catalysed by beta-galactosidase: GLB1.
- GA2 => Lactosylceramide. GA2 + H2O <=> Lactosylceramide + N-Acetyl-D-galactosamine (R03492, EC 3.2.1.52). Catalysed by hexosaminidase: HEXA, HEXB.
- D-Glucosylsphingosine => Sphingosine. D-Glucosylsphingosine + H2O <=> D-Glucose + Sphingosine (R13178, EC 3.2.1.45). Catalysed by glucosylceramidase: 128336959, 128336960, 128336961; non-lysosomal glucosylceramidase: GBA2.

## Other genes on the map
- PSAP (128348947): prosaposin [K12382]
- 128348948: prosaposin-like [K12382]
- GM2A (128344705): ganglioside GM2 activator [K12383]

The pathway described above: Sphingolipid metabolism - Hemicordylus capensis (graceful crag lizard)
KEGG pathway hcg00600
Class: Metabolism > Lipid metabolism

## Modules complete in this genome
- Lactosylceramide biosynthesis (M00066)
- Sphingosine biosynthesis (M00099)
- Sphingosine degradation (M00100)
- Sulfoglycolipids biosynthesis, ceramide/1-alkyl-2-acylglycerol => sulfatide/seminolipid (M00067)
- Ceramide biosynthesis (M00094)
